MapMan bin: Vesicle trafficking > post-Golgi trafficking > clathrin coated vesicle (CCV) machinery > AP-3 cargo adaptor complex > medium subunit mu (AP3M)
Species: Zoysia japonica ssp. nagirizaki
Database: MapMan bin assignment (PLAZA 5.0)
Identifier: 22.3.1.4.3
Parent bin: Vesicle trafficking > post-Golgi trafficking > clathrin coated vesicle (CCV) machinery > AP-3 cargo adaptor complex

Genes assigned to this bin (1):
- Zjn_sc00022.1.g04880.1.sm.mkhc
